Propanoate degradation in [Actinomadura] parvosata subsp. kistnae

Class: Organic acid metabolism. Proteins placed by automatic annotation (unreviewed entries).

Member: aconitate hydratase (EC 4.2.1.3). Genes: BKM31_00905 (A0A1U9ZQN5)
  citrate = D-threo-isocitrate [RHEA:10336]
Member: 3-isopropylmalate dehydratase (EC 4.2.1.33). Genes: leuC (BKM31_53660, A0A1V0AG09)
  (2R,3S)-3-isopropylmalate = (2S)-2-isopropylmalate [RHEA:32287]
